A KEGG organism pathway
Organism: Acidianus brierleyi (Prokaryotes > Archaea > Thermoproteota > Acidianus)
Derived from the reference map by orthology, which does not show that the pathway is active here.
Only part of this genome's gene assignments is listed here.

[Reactions]
  Propenoyl-CoA <=> 3-Hydroxypropionyl-CoA. 3-Hydroxypropionyl-CoA <=> Propenoyl-CoA + H2O (R03045, EC 4.2.1.17). Catalysed by enoyl-CoA hydratase: DFR85_15385.
  3-Oxopropanoate => Acetyl-CoA. 3-Oxopropanoate + CoA + NAD+ <=> Acetyl-CoA + CO2 + NADH + H+ (R00705, EC 1.2.1.18, 1.2.1.27). Catalysed by malonate-semialdehyde dehydrogenase (acetylating) / methylmalonate-semialdehyde dehydrogenase: mmsA (DFR85_14400).
  3-Oxopropanoate => Acetyl-CoA. 3-Oxopropanoate + CoA + NADP+ <=> Acetyl-CoA + CO2 + NADPH + H+ (R00706, EC 1.2.1.18). Catalysed by malonate-semialdehyde dehydrogenase (acetylating) / methylmalonate-semialdehyde dehydrogenase: mmsA.
  beta-Alanine <=> 3-Oxopropanoate. beta-Alanine + 2-Oxoglutarate <=> 3-Oxopropanoate + L-Glutamate (R00908, EC 2.6.1.19). Catalysed by 4-aminobutyrate aminotransferase: DFR85_14060.
  5,6-Dihydrouracil <=> Uracil. 5,6-Dihydrouracil + NAD+ <=> Uracil + NADH + H+ (R00977, EC 1.3.1.1). Catalysed by dihydropyrimidine dehydrogenase (NAD+) subunit PreA: preA (DFR85_02865).
  5,6-Dihydrouracil <=> 3-Ureidopropionate. 5,6-Dihydrouracil + H2O <=> 3-Ureidopropionate (R02269, EC 3.5.2.2). Catalysed by dihydropyrimidinase: DFR85_02760.

The pathway described above: beta-Alanine metabolism - Acidianus brierleyi
KEGG pathway abri00410
Class: Metabolism > Metabolism of other amino acids
